Valine, leucine and isoleucine degradation in Spirosoma rigui KCTC 12531
Subsystem of EMBL GEMs Spirosoma rigui KCTC 12531, a genome-scale metabolic model of Spirosoma rigui KCTC 12531. It holds 5 reactions and 2 genes.
The model file names no subsystems; reactions are grouped by the subsystem or pathway that their identifiers have in BiGG, VMH, KEGG or MetaCyc, so a group may be only a fragment of its pathway.

1. 3-hydroxyacyl-CoA dehydratase (3-hydroxyisobutyryl-CoA) (mitochondria) (ECOAH12), EC 4.2.1.17
   H2O + 2-Methylprop-2-enoyl-CoA => (S)-3-Hydroxyisobutyryl-CoA  (cytosol)

2. 2 Methylprop 2 enoyl CoA  2 Methylbut 2 enoyl CoA (ECOAH9ir), EC 4.2.1.17
   H2O + Trans-2-Methylbut-2-enoyl-CoA <=> (S)-3-Hydroxy-2-methylbutyryl-CoA  (cytosol)

3. 3 hydroxyacyl CoA dehydrogenase  2 Methylacetoacetyl CoA (HACD9), EC 1.1.1.35
   NAD+ + (S)-3-Hydroxy-2-methylbutyryl-CoA <=> H+ + NADH + 2-Methyl-3-acetoacetyl-CoA  (cytosol)
   Genes: B5M14_RS03130

4. 2-Methylacetyl-CoA thiolase (MACCOAT), EC 2.3.1.9
   CoA + 2-Methyl-3-acetoacetyl-CoA => Acetyl-CoA + Propanoyl-CoA  (cytosol)
   Genes: B5M14_RS03710

5. 2-oxoisovalerate dehydrogenase (acylating; 3-methyl-2-oxopentanoate) (OIVD3), EC 1.2.1.25
   (S)-3-Methyl-2-oxopentanoate + CoA + NAD+ => CO2 + NADH + 2-Methylbutanoyl-CoA  (cytosol)

Genes: B5M14_RS03130, B5M14_RS03710